Pathway: Quorum sensing - Sporomusa acidovorans
KEGG pathway sacv02024
Organism: Sporomusa acidovorans (Prokaryotes > Bacteria > other Bacillota > Sporomusa)
The steps and any description are KEGG's general ones. This genome's genes are matched to them by orthology.
Only part of this genome's gene assignments is listed here.
Class: Cellular Processes > Cellular community - prokaryotes

[Interactions and regulation (reference wiring, genes placed by orthology)]
  Key: -> activation, -| inhibition, => induced expression, =| repressed expression, --- binding, -+- dissociation, ..> indirect effect, -/- lost interaction, ... state change.
  cheB_2 -> spo0A (phosphorylation)

[Genes]
  trpE (SPACI_031770): anthranilate synthase component I [K01657; EC 4.1.3.27]
  pabA_2 (SPACI_031760): anthranilate synthase component II [K01658; EC 4.1.3.27]
  SPACI_014900: long-chain-fatty-acid---CoA ligase [K01897; EC 6.2.1.3]
  lcfB_1 (SPACI_015750): long-chain-fatty-acid---CoA ligase [K01897; EC 6.2.1.3]
  lcfB_2 (SPACI_023640): long-chain-fatty-acid---CoA ligase [K01897; EC 6.2.1.3]
  lcfB_3 (SPACI_025380): long-chain-fatty-acid---CoA ligase [K01897; EC 6.2.1.3]
  lptB_2 (SPACI_049200): branched-chain amino acid transport system ATP-binding protein [K01995]
  lptB_3 (SPACI_057180): branched-chain amino acid transport system ATP-binding protein [K01995]
  livF_1 (SPACI_049190): branched-chain amino acid transport system ATP-binding protein [K01996]
  livF_3 (SPACI_057170): branched-chain amino acid transport system ATP-binding protein [K01996]
  livH_1 (SPACI_049220): branched-chain amino acid transport system permease protein [K01997]
  livH_3 (SPACI_057200): branched-chain amino acid transport system permease protein [K01997]
  SPACI_049210: hypothetical protein [K01998]
  livK_2 (SPACI_057210): Leucine-specific-binding protein [K01999]
  oppD_1 (SPACI_008760): peptide/nickel transport system ATP-binding protein [K02031]
  oppD_2 (SPACI_009160): peptide/nickel transport system ATP-binding protein [K02031]
  gsiA (SPACI_009880): peptide/nickel transport system ATP-binding protein [K02031]
  appA_1 (SPACI_008740): peptide/nickel transport system substrate-binding protein [K02035]
  appA_2 (SPACI_009150): peptide/nickel transport system substrate-binding protein [K02035]
  SPACI_009910: peptide/nickel transport system substrate-binding protein [K02035]
  appA_3 (SPACI_031430): peptide/nickel transport system substrate-binding protein [K02035]
  cheB_2 (SPACI_003200): two-component system, response regulator, stage 0 sporulation protein F [K02490]
  secA (SPACI_041470): preprotein translocase subunit SecA [K03070; EC 7.4.2.8]
  secE (SPACI_004410): preprotein translocase subunit SecE [K03073]
  secG (SPACI_041000): preprotein translocase subunit SecG [K03075]
  secY (SPACI_004760): preprotein translocase subunit SecY [K03076]
  ffh (SPACI_025710): signal recognition particle subunit SRP54 [K03106; EC 3.6.5.4]
  ftsY (SPACI_025690): fused signal recognition particle receptor [K03110]
  yidC2 (SPACI_057490): YidC/Oxa1 family membrane protein insertase [K03217]
  hfq (SPACI_027140): host factor-I protein [K03666]
  kdpE_1 (SPACI_005330): two-component system, OmpR family, KDP operon response regulator KdpE [K07667]
  walR_1 (SPACI_033550): two-component system, OmpR family, KDP operon response regulator KdpE [K07667]
  kdpE_2 (SPACI_037270): two-component system, OmpR family, KDP operon response regulator KdpE [K07667]
  degU_1 (SPACI_042090): two-component system, NarL family, response regulator DegU [K07692]
  spo0A (SPACI_029110): two-component system, response regulator, stage 0 sporulation protein A [K07699]
  oppF_2 (SPACI_009170): oligopeptide transport system ATP-binding protein [K10823]
  oppF_4 (SPACI_048200): oligopeptide transport system ATP-binding protein [K10823]
  ribD (SPACI_027680): diaminohydroxyphosphoribosylaminopyrimidine deaminase / 5-amino-6-(5-phosphoribosylamino)uracil reductase [K11752; EC 3.5.4.26, 1.1.1.193]
  arlR_1 (SPACI_007740): two-component system, OmpR family, response regulator CiaR [K14983]
  arlR_2 (SPACI_056070): two-component system, OmpR family, response regulator CiaR [K14983]
  dppE (SPACI_048210): oligopeptide transport system substrate-binding protein [K15580]
  oppB (SPACI_048170): oligopeptide transport system permease protein [K15581]
  dppC_3 (SPACI_048180): oligopeptide transport system permease protein [K15582]
  oppD_3 (SPACI_034080): oligopeptide transport system ATP-binding protein [K15583]
  oppD_4 (SPACI_048190): oligopeptide transport system ATP-binding protein [K15583]
